Coenzyme metabolism > chlorophyll metabolism > chlorophyll biosynthesis > magnesium-chelatase complex > accessory component GUN4
Selaginella moellendorffii, MapMan bin assignment (PLAZA 5.0)

Identifier: 7.13.1.1.4
Parent bin: Coenzyme metabolism > chlorophyll metabolism > chlorophyll biosynthesis > magnesium-chelatase complex

Genes assigned to this bin (1):
- SMO170G0079
